# Benzoate degradation - Cobetia amphilecti
KEGG pathway camh00362
Organism: Cobetia amphilecti (Prokaryotes > Bacteria > other Gammaproteobacteria > Cobetia)
The steps and any description are KEGG's general ones. This genome's genes are matched to them by orthology.
Class: Metabolism > Xenobiotics biodegradation and metabolism

Reactions:
- 2-Oxo-2,3-dihydrofuran-5-acetate => 3-Oxoadipate. 2-Oxo-2,3-dihydrofuran-5-acetate + H2O <=> 3-Oxoadipate (R02991, EC 3.1.1.24). Catalysed by 3-oxoadipate enol-lactonase: LCW13_02915.
- 2-Hydroxymuconate <=> gamma-Oxalocrotonate (R03966, EC 5.3.2.6). Catalysed by 4-oxalocrotonate tautomerase: LCW13_00225.
- 3-Oxoadipyl-CoA => Succinyl-CoA + Acetyl-CoA. Succinyl-CoA + Acetyl-CoA <=> CoA + 3-Oxoadipyl-CoA (R00829, EC 2.3.1.16). Catalysed by acetyl-CoA acyltransferase: fadA (LCW13_03075).
- 2-Carboxy-2,5-dihydro-5-oxofuran-2-acetate <=> 2-Oxo-2,3-dihydrofuran-5-acetate. 2-Carboxy-2,5-dihydro-5-oxofuran-2-acetate <=> 2-Oxo-2,3-dihydrofuran-5-acetate + CO2 (R03470, EC 4.1.1.44). Catalysed by 4-carboxymuconolactone decarboxylase: LCW13_11415.
- Parapyruvate => Pyruvate. Parapyruvate <=> 2 Pyruvate (R00008, EC 4.1.3.17). Catalysed by 4-hydroxy-4-methyl-2-oxoglutarate aldolase: LCW13_09515.
- 3-Hydroxypimeloyl-CoA => 3-Oxopimeloyl-CoA. 3-Hydroxypimeloyl-CoA + NAD+ <=> 3-Oxopimeloyl-CoA + NADH + H+ (R05305, EC 1.1.1.35). Catalysed by 3-hydroxyacyl-CoA dehydrogenase / enoyl-CoA hydratase / 3-hydroxybutyryl-CoA epimerase / enoyl-CoA isomerase: fadB (LCW13_03070).
- 3-Oxopimeloyl-CoA => Glutaryl-CoA. 3-Oxopimeloyl-CoA + CoA <=> Glutaryl-CoA + Acetyl-CoA (R05586, EC 2.3.1.16). Catalysed by acetyl-CoA acyltransferase: fadA.
- Crotonoyl-CoA => (S)-3-Hydroxybutanoyl-CoA. (S)-3-Hydroxybutanoyl-CoA <=> Crotonoyl-CoA + H2O (R03026, EC 4.2.1.17). Catalysed by 3-hydroxyacyl-CoA dehydrogenase / enoyl-CoA hydratase / 3-hydroxybutyryl-CoA epimerase / enoyl-CoA isomerase: fadB.
- Acetoacetyl-CoA => Acetyl-CoA. 2 Acetyl-CoA <=> CoA + Acetoacetyl-CoA (R00238, EC 2.3.1.16, 2.3.1.9). Catalysed by acetyl-CoA C-acetyltransferase: LCW13_02860, LCW13_00880; acetyl-CoA acyltransferase: fadA.
- Glutaconyl-1-CoA => Crotonoyl-CoA. Glutaconyl-1-CoA <=> Crotonoyl-CoA + CO2 (R03028, EC 1.3.8.6, 7.2.4.5). Catalysed by carboxybiotin decarboxylase: LCW13_15220.
- 4-Carboxy-4-hydroxy-2-oxoadipate <=> Oxaloacetate + Pyruvate (R00350, EC 4.1.3.17). Catalysed by 4-hydroxy-4-methyl-2-oxoglutarate aldolase: LCW13_09515.
